Organism: Capsicum annuum
Source: MapMan bin assignment (PLAZA 5.0)

Genes assigned to this bin (2):
- CAN.G1352.12
- CAN.G855.7

MapMan bin: Protein biosynthesis > ribosome biogenesis > large ribosomal subunit (LSU) > LSU proteome > component RPL3
Identifier: 17.1.2.1.1
Parent bin: Protein biosynthesis > ribosome biogenesis > large ribosomal subunit (LSU) > LSU proteome
